EMBL GEMs Aureimonas phyllosphaerae L9 753 KACC 16231 DSM 25026: Glycine, serine, alanine, and threonine metabolism
Organism: Aureimonas phyllosphaerae L9 753 KACC 16231 DSM 25026
3 reactions and 3 genes.
The model file names no subsystems; reactions are grouped by the subsystem or pathway that their identifiers have in BiGG, VMH, KEGG or MetaCyc, so a group may be only a fragment of its pathway.

1. HSDx, EC 1.1.1.3
   L-Homoserine + Nicotinamide adenine dinucleotide <=> L-Aspartate 4-semialdehyde + H+ + Nicotinamide adenine dinucleotide - reduced  (cytosol)
   Genes: WP_090959493.1

2. L-allo-Threonine Aldolase (THRA2i), EC 4.1.2.5
   L-Allo-threonine => Acetaldehyde + Glycine  (cytosol)
   Genes: WP_090959779.1

3. Threonine aldolase (THRAi), EC 4.1.2.5
   L-Threonine => Acetaldehyde + Glycine  (cytosol)
   Genes: WP_090959779.1 or WP_090962036.1

Genes: WP_090959493.1, WP_090959779.1, WP_090962036.1